Butanoate metabolism - Breviolum minutum Mf 1.05b.01 (Symbiodinium minutum Mf 1.05b.01)
KEGG pathway smin00650
Organism: Breviolum minutum Mf 1.05b.01 (Symbiodinium minutum Mf 1.05b.01) (Eukaryotes > Eukaryota > Sar > Alveolata)
The steps and any description are KEGG's general ones. This genome's genes are matched to them by orthology.
Class: Metabolism > Carbohydrate metabolism

Reactions:
  Acetyl-CoA <=> Acetoacetyl-CoA. 2 Acetyl-CoA <=> CoA + Acetoacetyl-CoA (R00238, EC 2.3.1.9). Catalysed by acetyl-CoA C-acetyltransferase: symbB.v1.2.009319.t1 (v1.2.009319.t1).
  Acetoacetyl-CoA + Acetyl-CoA => (S)-3-Hydroxy-3-methylglutaryl-CoA. (S)-3-Hydroxy-3-methylglutaryl-CoA + CoA <=> Acetyl-CoA + H2O + Acetoacetyl-CoA (R01978, EC 2.3.3.10). Catalysed by hydroxymethylglutaryl-CoA synthase: symbB.v1.2.022250.t3 (v1.2.022250.t3).
  Acetoacetate <=> Acetoacetyl-CoA. Succinyl-CoA + Acetoacetate <=> Succinate + Acetoacetyl-CoA (R00410, EC 2.8.3.5). Catalysed by 3-oxoacid CoA-transferase: symbB.v1.2.025547.t1 (v1.2.025547.t1).
  Pyruvate => (S)-2-Acetolactate. (S)-2-Acetolactate + CO2 <=> 2 Pyruvate (R00226, EC 2.2.1.6). Catalysed by acetolactate synthase I/II/III large subunit: symbB.v1.2.032800.t1 (v1.2.032800.t1).
  Crotonoyl-CoA <=> (S)-3-Hydroxybutanoyl-CoA. (S)-3-Hydroxybutanoyl-CoA <=> Crotonoyl-CoA + H2O (R03026, EC 4.2.1.17). Catalysed by enoyl-CoA hydratase: symbB.v1.2.030139.t1 (v1.2.030139.t1).
  (S)-3-Hydroxybutanoyl-CoA <=> Acetoacetyl-CoA. (S)-3-Hydroxybutanoyl-CoA + NADP+ <=> Acetoacetyl-CoA + NADPH + H+ (R01976, EC 1.1.1.157). Catalysed by 3-hydroxybutyryl-CoA dehydrogenase: symbB.v1.2.012620.t1 (v1.2.012620.t1).
